One subsystem of AGORA2 Parvimonas micra ATCC 33270, a genome-scale metabolic model of Parvimonas micra ATCC 33270, version 2.01: 26 reactions and 17 genes.
Reactions are grouped by the subsystem they have in other AGORA2 strains.

1. N-acetylmuramoyl-L-alanine amidase, EC 3.5.1.28
   N-Acetyl-D-muramoyl-L-alanine + H2O => N-Acetyl-D-muramoate + L-alanine  (cytoplasm)
   Genes: 411465.1.peg.683

2. UDP-N-acetylmuramoyl-L-alanine synthetase, EC 6.3.2.8
   L-alanine + ATP + UDP-N-acetylmuramate => ADP + H+ + phosphate + UDP-N-acetylmuramoyl-L-alanine  (cytoplasm)
   Genes: 411465.1.peg.1482

3. UDP-N-acetylmuramoyl-L-alanyl-D-glutamate synthetase, EC 6.3.2.9
   ATP + D-Glutamate + UDP-N-acetylmuramoyl-L-alanine => ADP + H+ + phosphate + UDP-N-acetylmuramoyl-L-alanyl-D-glutamate  (cytoplasm)
   Genes: 411465.1.peg.246

4. UDP-N-acetylmuramoyl-L-alanyl-D-glutamyl-meso-2,6-diaminopimelate synthetase, EC 6.3.2.13
   meso-2,6-Diaminoheptanedioate + ATP + UDP-N-acetylmuramoyl-L-alanyl-D-glutamate => ADP + H+ + phosphate + UDP-N-acetylmuramoyl-L-alanyl-D-gamma-glutamyl-meso-2,6-diaminopimelate  (cytoplasm)
   Genes: 411465.1.peg.363

5. UDP-N-acetylmuramoyl-L-alanyl-D-glutamyl-meso-2,6-diaminopimeloyl-D-alanyl-D-alanine synthetase, EC 6.3.2.15
   D-Alanyl-D-alanine + ATP + UDP-N-acetylmuramoyl-L-alanyl-D-gamma-glutamyl-meso-2,6-diaminopimelate => ADP + H+ + phosphate + UDP-N-acetylmuramoyl-L-alanyl-D-glutamyl-meso-2,6-diaminopimeloyl-D-alanyl-D-alanine  (cytoplasm)
   Genes: 411465.1.peg.891

6. phospho-N-acetylmuramoyl-pentapeptide-transferase (meso-2,6-diaminopimelate), EC 2.7.8.13
   Undecaprenyl phosphate + UDP-N-acetylmuramoyl-L-alanyl-D-glutamyl-meso-2,6-diaminopimeloyl-D-alanyl-D-alanine => Undecaprenyl-diphospho-N-acetylmuramoyl-L-alanyl-D-glutamyl-meso-2,6-diaminopimeloyl-D-alanyl-D-alanine + UMP  (cytoplasm)
   Genes: 411465.1.peg.247

7. UDP-N-acetylglucosamine-N-acetylmuramyl-(pentapeptide)pyrophosphoryl-undecaprenol N-acetylglucosamine transferase, EC 2.4.1.227
   UDP-N-acetyl-alpha-D-glucosamine(2-) + Undecaprenyl-diphospho-N-acetylmuramoyl-L-alanyl-D-glutamyl-meso-2,6-diaminopimeloyl-D-alanyl-D-alanine => H+ + Undecaprenyl-diphospho-N-acetylmuramoyl-(N-acetylglucosamine)-L-ala-D-glu-meso-2,6-diaminopimeloyl-D-ala-D-ala + UDP  (cytoplasm)
   Genes: 411465.1.peg.244

8. Peptidoglycan subunit synthesis
   Peptidoglycan polymer (n-1 subunits) + H+ + Undecaprenyl-diphospho-N-acetylmuramoyl-(N-acetylglucosamine)-L-ala-D-glu-meso-2,6-diaminopimeloyl-D-ala-D-ala => Peptidoglycan polymer (n subunits) + CO2 + Undecaprenyl diphosphate  (cytoplasm)
   Genes: 411465.1.peg.306

9. undecaprenyl-diphosphatase, EC 3.6.1.27
   H2O + Undecaprenyl diphosphate => H+ + phosphate + Undecaprenyl phosphate  (cytoplasm)
   Genes: 411465.1.peg.750

10. UDP-N-acetylglucosamine:undecaprenylphosphate N-acetylglucosamine -1-phosphate transferase, EC 2.7.8.33
   UDP-N-acetyl-alpha-D-glucosamine(2-) + Undecaprenyl phosphate => UMP + Undecaprenyl diphospho N-acetyl-glucosamine  (cytoplasm)

11. Minor teichoic acid synthesis (n=30)
   H2O + 30 UDP-N-acetyl-D-galactosamine(2-) + 30 UDPglucose <=> minor teichoic acid (acetylgalactosamine glucose phosphate, n=30) + 30 UDP + 30 UMP  (cytoplasm)

12. phospho-N-acetylmuramoyl-pentapeptide-transferase (gamma-glutamate), EC 2.7.8.13
   UDP-N-acetylmuramoyl-L-alanyl-gamma-D-glutamyl-L-lysyl-D-alanyl-D-alanine + Undecaprenyl phosphate => Undecaprenyl-diphospho-N-acetylmuramoyl-L-alanyl-gamma-D-glutamyl-L-lysyl-D-alanyl-D-alanine + UMP  (cytoplasm)
   Genes: 411465.1.peg.247

13. UDP-N-acetylglucosamine-N-acetylmuramyl-(pentapeptide)pyrophosphoryl-undecaprenol N-acetylglucosamine transferase, EC 2.4.1.227
   Undecaprenyl-diphospho-N-acetylmuramoyl-L-alanyl-gamma-D-glutamyl-L-lysyl-D-alanyl-D-alanine + UDP-N-acetyl-alpha-D-glucosamine(2-) => H+ + Undecaprenyl-diphospho-N-acetylmuramoyl-(N-acetylglucosamine)-L-alanyl-gamma-D-glutamyl-L-lysyl-D-alanyl-D-alanine + UDP  (cytoplasm)
   Genes: 411465.1.peg.244

14. Teichoic acid D-alanine substituted export
   Peptidoglycan polymer (n-1 subunits) + Prenol-45n teichoic acid-alanine substituted <=> glycerol teichoic acid (n=45), linked, D-ala substituted + Undecaprenyl phosphate  (cytoplasm)

15. Teichoic acid glucose substituted export
   Peptidoglycan polymer (n-1 subunits) + Prenol-45n teichoic acid-glucose substituted <=> glycerol teichoic acid (n=45), linked, glucose substituted + Undecaprenyl phosphate  (cytoplasm)

16. Teichoic acid unsubstituted export
   Peptidoglycan polymer (n-1 subunits) + Prenol-45n teichoic acid <=> glycerol teichoic acid (n=45), linked, unsubstituted + Undecaprenyl phosphate  (cytoplasm)

17. CDP-glycerol polyglycerophosphate glycerophosphotransferase
   N-Acetyl-beta-D-mannosaminyl-1,4-N-acetyl-D- glucosaminyldiphosphoundecaprenol + 45 CDPglycerol <=> 45 CMP + 45 H+ + Prenol-45n teichoic acid  (cytoplasm)

18. D-alanine-polyphosphoribitol ligase
   45 D-alanine + 45 ATP + Prenol-45n teichoic acid => 45 AMP + 45 H2O + 45 Diphosphate + Prenol-45n teichoic acid-alanine substituted  (cytoplasm)
   Genes: 411465.1.peg.1069 and 411465.1.peg.1070 and 411465.1.peg.1071

19. Polyglycerol-phosphate alpha-glucosyltransferase
   Prenol-45n teichoic acid + 45 UDPglucose <=> 45 H+ + Prenol-45n teichoic acid-glucose substituted + 45 UDP  (cytoplasm)

20. glucosamine-1-phosphate N-acetyltransferase, EC 2.3.1.157
   Acetyl-CoA + D-Glucosamine 1-phosphate => N-Acetyl-D-glucosamine 1-phosphate + CoA + H+  (cytoplasm)
   Genes: 411465.1.1199_5_4.peg

21. Hexadecanoyl(palmitoyl)-glycerol-3-phosphate O-acyltransferase
   Glycerol 3-phosphate + fa6coa,Iso-C16:0 CoA Isohexadecanoyl-CoA <=> 1-hexadecanoyl-sn-glycerol 3-phosphate + CoA  (cytoplasm)
   Genes: 411465.1.peg.1332 and 411465.1.peg.301

22. phosphoglucosamine mutase, EC 5.4.2.10
   D-Glucosamine 1-phosphate <=> D-Glucosamine 6-phosphate  (cytoplasm)
   Genes: 411465.1.309_3.peg

23. Stearoyl-glycerol-3-phosphate O-acyltransferase
   Glycerol 3-phosphate + Stearoyl-CoA (n-C18:0CoA) => 1-octadecanoyl-sn-glycerol 3-phosphate + CoA  (cytoplasm)
   Genes: 411465.1.peg.1332 and 411465.1.peg.301

24. Tetradecanoyl-CoA(myristoyl)-glycerol-3-phosphate O-acyltransferase
   Glycerol 3-phosphate + Tetradecanoyl-CoA (n-C14:0CoA) <=> 1-tetradecanoyl-sn-glycerol 3-phosphate + CoA  (cytoplasm)
   Genes: 411465.1.peg.1332 and 411465.1.peg.301

25. UDP-N-acetylenolpyruvoylglucosamine reductase, EC 1.1.1.158
   H+ + NADPH + UDP-N-acetyl-3-O-(1-carboxyvinyl)-D-glucosamine => NADP+ + UDP-N-acetylmuramate  (cytoplasm)
   Genes: 411465.1.peg.1589

26. Undecaprenyl diphosphate synthase, EC 2.5.1.31
   Farnesyl diphosphate + 8 Isopentenyl diphosphate => 8 Diphosphate + Undecaprenyl diphosphate  (cytoplasm)

Subsystem: Cell wall biosynthesis